Pseudomonas sp. BIGb0427

Carbohydrate-active enzymes of this genome, by CAZy family (locus or protein name [GenBank protein]).
Taxonomy ID: 2724470
Lineage: cellular organisms; Bacteria; Pseudomonadati; Pseudomonadota; Gammaproteobacteria; Pseudomonadales; Pseudomonadaceae; Pseudomonas; unclassified Pseudomonas
Glycoside Hydrolases (GH) in 31 proteins; GlycosylTransferases (GT) in 48 proteins; Polysaccharide Lyases (PL) in 3 proteins; Carbohydrate Esterases (CE) in 3 proteins; Auxiliary Activitys (AA) in 1 proteins; Carbohydrate-Binding Modules (CBM) in 9 proteins

GH3 (2): HFV04_001320 (BglX) [QPG63455.1]; HFV04_025790 (NagZ) [QPG66014.1]
GH13 (3): HFV04_019095 [QPG61618.1]; HFV04_019100 (TreS) [QPG61619.1]; HFV04_019130 [QPG61624.1]
GH15 (1): HFV04_019165 [QPG61630.1]
GH17 (1): HFV04_027440 [QPG63181.1]
GH17+GT2 (1): HFV04_012750 [QPG65601.1]
GH19 (2): HFV04_021325 [QPG62046.1]; HFV04_013095 [QPG65666.1]
GH23 (4): HFV04_025860 [QPG62895.1]; HFV04_022020 [QPG62178.1]; HFV04_025450 [QPG66008.1]; HFV04_012215 (MltF) [QPG65499.1]
GH23+CBM50+CBM50 (1): HFV04_015860 [QPG61018.1]
GH24 (1): HFV04_016930 [QPG61208.1]
GH50 (1): HFV04_000610 [QPG63321.1]
GH73 (1): HFV04_014605 (FlgJ) [QPG60780.1]
GH77 (1): HFV04_019135 (MalQ) [QPG61625.1]
GH102 (1): HFV04_009070 [QPG64903.1]
GH103 (2): HFV04_003625 [QPG63873.1]; HFV04_003660 (MltB) [QPG63880.1]
GH186 (1): HFV04_008790 [QPG64850.1]
GHnc (3): HFV04_002525 [QPG63679.1]; HFV04_026560 (MltG) [QPG63019.1]; HFV04_003655 [QPG63879.1]
GT2 (9): HFV04_002175 [QPG63613.1]; HFV04_019715 [QPG61739.1]; HFV04_019720 [QPG61740.1]; HFV04_014625 [QPG60784.1]; HFV04_023105 [QPG62385.1]; HFV04_000945 [QPG63383.1]; HFV04_008795 (MdoH) [QPG64851.1]; HFV04_008520 [QPG64799.1]; HFV04_013345 [QPG65711.1]
GT2+GT2+GT4 (1): HFV04_014620 [QPG60783.1]
GT2+GT4 (1): HFV04_014630 [QPG60785.1]
GT4 (10): HFV04_027245 [QPG63143.1]; HFV04_001555 [QPG63499.1]; HFV04_025900 [QPG62902.1]; HFV04_027215 [QPG63137.1]; HFV04_019730 [QPG61742.1]; HFV04_004850 [QPG64097.1]; HFV04_009225 [QPG64934.1]; HFV04_011020 [QPG65272.1]; HFV04_027125 [QPG66025.1]; HFV04_009250 [QPG64939.1]
GT5 (1): HFV04_019145 (GlgA) [QPG61626.1]
GT9 (2): HFV04_004855 (WaaC) [QPG64098.1]; HFV04_004860 (WaaF) [QPG64099.1]
GT19 (1): HFV04_012870 (LpxB) [QPG65624.1]
GT28 (1): HFV04_001885 (MurG) [QPG63563.1]
GT30 (1): HFV04_009300 (WaaA) [QPG64949.1]
GT35 (1): HFV04_008710 [QPG64835.1]
GT51 (4): HFV04_002910 (MrcB) [QPG63740.1]; HFV04_008255 (MtgA) [QPG65870.1]; HFV04_009940 (PbpC) [QPG65883.1]; HFV04_008380 [QPG65872.1]
GT84+GH189+GH94 (1): HFV04_020005 [QPG61797.1]
GT104 (1): HFV04_026830 (EarP) [QPG63067.1]
GT119 (2): HFV04_001890 (FtsW) [QPG65826.1]; HFV04_003665 (RodA) [QPG65847.1]
GT121 (3): HFV04_009260 [QPG64941.1]; HFV04_027115 [QPG63120.1]; HFV04_019725 [QPG61741.1]
GT122 (1): HFV04_027225 [QPG63139.1]
GTnc (5): HFV04_019520 (NrfB) [QPG61700.1]; HFV04_018930 [QPG61587.1]; HFV04_027160 (PseG) [QPG63127.1]; HFV04_022675 [QPG62302.1]; HFV04_009240 [QPG64937.1]
PL5 (2): HFV04_023145 [QPG62393.1]; HFV04_002205 [QPG63618.1]
PL7 (1): HFV04_017500 [QPG61314.1]
CE4 (1): HFV04_015100 (PuuE) [QPG60877.1]
CE9 (1): HFV04_012245 (NagA) [QPG65505.1]
CE11 (1): HFV04_001855 [QPG63557.1]
AA10 (1): HFV04_013840 [QPG65805.1]
CBM14 (1): HFV04_021860 [QPG62147.1]
CBM48+GH13 (3): HFV04_019105 (GlgB) [QPG61620.1]; HFV04_019120 (GlgX) [QPG61622.1]; HFV04_019140 (TreZ) [QPG65955.1]
CBM50 (4): HFV04_012955 [QPG65641.1]; HFV04_005555 (LysM) [QPG64231.1]; HFV04_009440 [QPG64977.1]; HFV04_013375 [QPG65717.1]